Enzyme classification > EC_1 oxidoreductases > EC_1.7 oxidoreductase acting on other nitrogenous compound as donor
Musa acuminata, MapMan bin assignment (PLAZA 5.0)

Identifier: 50.1.7
Parent bin: Enzyme classification > EC_1 oxidoreductases

Genes assigned to this bin (1):
- Ma05_g05570
